A KEGG organism pathway
Organism: Methanogenic archaeon ISO4-H5 (Prokaryotes > Archaea > Thermoplasmatota > unclassified Thermoplasmata)
Projected from a reference pathway through KEGG orthologs, so not all of it need apply to this organism.

[Reactions]
* L-Glutamate => L-Glutamyl 5-phosphate. ATP + L-Glutamate <=> ADP + L-Glutamyl 5-phosphate (R00239, EC 2.7.2.11). Catalysed by glutamate 5-kinase: AR505_0109.
* L-Glutamyl 5-phosphate => L-Glutamate 5-semialdehyde. L-Glutamate 5-semialdehyde + Orthophosphate + NADP+ <=> L-Glutamyl 5-phosphate + NADPH + H+ (R03313, EC 1.2.1.41). Catalysed by glutamate-5-semialdehyde dehydrogenase: AR505_0108.

The pathway described above: Carbapenem biosynthesis - Methanogenic archaeon ISO4-H5
KEGG pathway marc00332
Class: Metabolism > Biosynthesis of other secondary metabolites
